Pathway: Nicotinate and nicotinamide metabolism - Paraglaciecola psychrophila
KEGG pathway gps00760
Organism: Paraglaciecola psychrophila (Prokaryotes > Bacteria > other Gammaproteobacteria > Paraglaciecola)
The steps and any description are KEGG's general ones. This genome's genes are matched to them by orthology.
Class: Metabolism > Metabolism of cofactors and vitamins

NAD biosynthesis, aspartate => quinolinate => NAD (module M00115, complete in this genome)
Step 1: L-Aspartate => Iminoaspartate. L-Aspartate + Oxygen <=> Iminoaspartate + Hydrogen peroxide (R00481, EC 1.4.3.16). Catalysed by L-aspartate oxidase: C427_3825.
Step 2: Iminoaspartate => Quinolinate. Quinolinate + 2 H2O + Orthophosphate <=> Iminoaspartate + Glycerone phosphate (R04292, EC 2.5.1.72). Catalysed by quinolinate synthase: C427_4786.
Step 3: Quinolinate => Nicotinate D-ribonucleotide. Nicotinate D-ribonucleotide + Diphosphate + CO2 <=> Quinolinate + 5-Phospho-alpha-D-ribose 1-diphosphate (R03348, EC 2.4.2.19). Catalysed by nicotinate-nucleotide pyrophosphorylase (carboxylating): C427_1457.
Step 4: Nicotinate D-ribonucleotide <=> Deamino-NAD+. ATP + Nicotinate D-ribonucleotide <=> Diphosphate + Deamino-NAD+ (R03005, EC 2.7.7.18). Catalysed by nicotinate-nucleotide adenylyltransferase: C427_3476.
Step 5: Deamino-NAD+ => NAD+. ATP + Deamino-NAD+ + Ammonia <=> AMP + Diphosphate + NAD+ (R00189, EC 6.3.1.5). Catalysed by NAD+ synthase: nadE (C427_1801).

Further reactions
  Succinate semialdehyde => Succinate. Succinate semialdehyde + NAD+ + H2O <=> Succinate + NADH + H+ (R00713, EC 1.2.1.16). Catalysed by succinate-semialdehyde dehydrogenase / glutarate-semialdehyde dehydrogenase: gabD (C427_4058).
  Succinate semialdehyde => Succinate. Succinate semialdehyde + NADP+ + H2O <=> Succinate + NADPH + H+ (R00714, EC 1.2.1.16, 1.2.1.79). Catalysed by succinate-semialdehyde dehydrogenase / glutarate-semialdehyde dehydrogenase: gabD.
  Nicotinate D-ribonucleotide <=> Nicotinate. Nicotinate D-ribonucleotide + Diphosphate + ADP + Orthophosphate <=> Nicotinate + 5-Phospho-alpha-D-ribose 1-diphosphate + ATP + H2O + H+ (R01724, EC 6.3.4.21). Catalysed by nicotinate phosphoribosyltransferase: pncB (C427_4675).
  Deamino-NAD+ => Nicotinate D-ribonucleotide. Deamino-NAD+ + H2O <=> AMP + Nicotinate D-ribonucleotide (R03004, EC 3.6.1.22, 3.6.1.9). Catalysed by NAD+ diphosphatase: C427_5269; nucleoside triphosphate diphosphatase: C427_0863.
  Nicotinamide => Nicotinate. Nicotinamide + H2O <=> Nicotinate + Ammonia (R01268, EC 3.5.1.19). Catalysed by nicotinamidase/pyrazinamidase: C427_4674.
  NAD+ => Nicotinamide D-ribonucleotide. NAD+ + H2O <=> AMP + Nicotinamide D-ribonucleotide (R00103, EC 3.6.1.22, 3.6.1.9). Catalysed by NAD+ diphosphatase: C427_5269; nucleoside triphosphate diphosphatase: C427_0863.
  Nicotinamide D-ribonucleotide <=> NAD+. ATP + Nicotinamide D-ribonucleotide <=> Diphosphate + NAD+ (R00137, EC 2.7.7.18). Catalysed by nicotinate-nucleotide adenylyltransferase: C427_3476.
  NAD+ => NADP+. ATP + NAD+ <=> ADP + NADP+ (R00104, EC 2.7.1.23). Catalysed by NAD+ kinase: C427_3122.
  NAD+ => Nicotinamide. NAD+ + Histone N6-acetyl-L-lysine + H2O <=> Nicotinamide + Histone-L-lysine + O-Acetyl-ADP-ribose + H+ (R10633, EC 2.3.1.286). Catalysed by NAD-dependent protein deacetylase/lipoamidase: C427_2836.
  NAD+ => Nicotinamide. NAD+ + Protein N6-acetyl-L-lysine + H2O <=> Nicotinamide + Protein lysine + O-Acetyl-ADP-ribose + H+ (R10634, EC 2.3.1.286). Catalysed by NAD-dependent protein deacetylase/lipoamidase: C427_2836.
  NAD+ <=> NADP+. NADPH + NAD+ + H+ <=> NADP+ + NADH + H+ (R13176, EC 7.1.1.1). Catalysed by proton-translocating NAD(P)+ transhydrogenase subunit alpha: C427_0742, C427_0743; proton-translocating NAD(P)+ transhydrogenase subunit beta: C427_0744.
  Nicotinamide D-ribonucleotide => Nicotinate D-ribonucleotide. Nicotinamide D-ribonucleotide + H2O <=> Nicotinate D-ribonucleotide + Ammonia (R02322, EC 3.5.1.42). Catalysed by nicotinamide-nucleotide amidase: C427_1603.

Modules complete in this genome
  NAD biosynthesis, aspartate => quinolinate => NAD (M00115)
